Organism: Olea europaea
Source: MapMan bin assignment (PLAZA 5.0)

Genes assigned to this bin (3):
- Oeu005291.2
- Oeu016294.1
- Oeu064155.1

MapMan bin: Vesicle trafficking > post-Golgi trafficking > vesicle tethering > RAB-GTPase activities > C-class RAB GTPase
Identifier: 22.3.4.1.3
Parent bin: Vesicle trafficking > post-Golgi trafficking > vesicle tethering > RAB-GTPase activities
